# Jcr4S02357.40 targets (part 2 of 2)

Organism: Jatropha curcas
Source: PlantRegMap
Method: promoter scan with the factor's binding motif, no further support

Genes with the motif in their promoter, continued:
Jcr4S01394.40 Jcr4S20775.40 Jcr4S05102.30 Jcr4S09158.30 Jcr4S00115.90 Jcr4S05466.10 Jcr4S12041.10 Jcr4S01666.120 Jcr4S15880.20 Jcr4S07155.40 Jcr4S03180.20 Jcr4S11445.10 Jcr4S06258.20 Jcr4S00005.300 Jcr4S01405.70 Jcr4S02506.10 Jcr4U31184.20 Jcr4S02561.20 Jcr4S00707.90 Jcr4S20746.10 Jcr4S02456.70 Jcr4S03235.50 Jcr4S11031.20 Jcr4S01235.50 Jcr4S16082.50
Jcr4S04447.30 Jcr4S00513.70 Jcr4S28077.10 Jcr4S06166.40 Jcr4S12966.20 Jcr4S00865.70 Jcr4S08790.10 Jcr4S20142.30 Jcr4S00095.60 Jcr4S20415.10 Jcr4S22227.10 Jcr4S10703.10 Jcr4S08357.60 Jcr4S20098.30 Jcr4S01016.10 Jcr4S16387.20 Jcr4S07545.10 Jcr4S01616.50 Jcr4S11491.20 Jcr4S06868.30 Jcr4S02275.50 Jcr4S08015.10 Jcr4S02510.20 Jcr4S04397.10 Jcr4S08819.10
Jcr4S01177.50 Jcr4S26942.20 Jcr4U28941.10 Jcr4S05278.20 Jcr4S24999.10 Jcr4S03107.10 Jcr4S03782.20 Jcr4S00141.150 Jcr4S00128.40 Jcr4S06937.10 Jcr4S00982.90 Jcr4S26540.10 Jcr4S03494.10 Jcr4S27223.10 Jcr4S08087.10 Jcr4S18244.10 Jcr4S16780.20 Jcr4S07711.10 Jcr4S05379.30 Jcr4S12549.20 Jcr4S28652.20 Jcr4S00269.30 Jcr4S16651.10 Jcr4S01431.60 Jcr4S16011.10
Jcr4S03019.50 Jcr4S04733.30 Jcr4S00541.110 Jcr4U31564.10 Jcr4S04785.20 Jcr4S26674.10 Jcr4S17241.10 Jcr4S00047.50 Jcr4U28830.10 Jcr4S16813.20 Jcr4S00845.130 Jcr4S00524.100 Jcr4S01752.90 Jcr4S01398.40 Jcr4S05417.30 Jcr4S00168.160 Jcr4U29523.10 Jcr4U30192.10 Jcr4S07412.20 Jcr4S11265.30 Jcr4S01456.10 Jcr4S26834.10 Jcr4S05186.10 Jcr4S00022.140 Jcr4S00061.120
Jcr4S06993.20 Jcr4U29048.10 Jcr4S00008.420 Jcr4S11630.10 Jcr4S00670.30 Jcr4S05439.20 Jcr4S01823.40 Jcr4U33231.10 Jcr4S28210.10 Jcr4S00213.70 Jcr4S08384.10 Jcr4S11719.30 Jcr4S25945.10 Jcr4S08012.20 Jcr4S08252.10 Jcr4S09717.20 Jcr4S15311.20 Jcr4S11801.30 Jcr4S00448.10 Jcr4S00868.20 Jcr4U33364.10 Jcr4S14705.10 Jcr4S28424.10 Jcr4U30270.10 Jcr4S00387.180
Jcr4S20415.20 Jcr4S00209.70 Jcr4S04398.50 Jcr4S00028.40 Jcr4S01475.30 Jcr4S24868.10 Jcr4S00259.100 Jcr4S26244.10 Jcr4S04248.60 Jcr4S00458.180 Jcr4U33491.10 Jcr4S20118.20 Jcr4S20261.10 Jcr4S03017.20 Jcr4S00844.30 Jcr4S16028.10 Jcr4S18677.10 Jcr4S01337.30 Jcr4U29214.10 Jcr4S02920.20 Jcr4U30617.10 Jcr4S06790.40 Jcr4S26116.20 Jcr4S13179.20 Jcr4S01610.10
Jcr4S03166.20 Jcr4S13876.10 Jcr4S24556.10 Jcr4S08484.10 Jcr4S00126.10 Jcr4S24935.10 Jcr4S13619.20 Jcr4S18863.10 Jcr4S00911.10 Jcr4S02148.40 Jcr4S28398.20 Jcr4U29344.10 Jcr4S00168.20 Jcr4S19632.20 Jcr4S01039.10 Jcr4S00135.110 Jcr4S13029.30 Jcr4S06893.20 Jcr4S21315.10 Jcr4U29651.10 Jcr4S28260.20 Jcr4S01532.40 Jcr4U31025.20 Jcr4S07265.20 Jcr4S13982.10
Jcr4S02227.30 Jcr4S00803.10 Jcr4S08093.10 Jcr4U34372.10 Jcr4S00150.150 Jcr4S07330.30 Jcr4S00191.30 Jcr4S13063.50 Jcr4S08969.20 Jcr4S06088.20 Jcr4S11516.20 Jcr4S03629.40 Jcr4S16959.20 Jcr4S11048.20 Jcr4S00064.140 Jcr4S03599.20 Jcr4S12981.10 Jcr4S16474.10 Jcr4S07263.20 Jcr4S03193.40 Jcr4S26995.10 Jcr4U33659.10 Jcr4S11363.20 Jcr4S00215.60 Jcr4U34643.10
Jcr4S20399.10 Jcr4S06797.10 Jcr4S01392.20 Jcr4S00158.10 Jcr4S25987.20 Jcr4S28496.10 Jcr4S03147.20 Jcr4S01666.110 Jcr4S15944.10 Jcr4U34530.10 Jcr4S00377.60 Jcr4S02794.30 Jcr4S26914.10 Jcr4S00862.40 Jcr4S07883.10 Jcr4S04643.20 Jcr4S06738.20 Jcr4S00435.20 Jcr4S11055.60 Jcr4S00039.50 Jcr4S26568.30 Jcr4S14330.10 Jcr4S00141.80 Jcr4U30887.10 Jcr4S25079.10
Jcr4S20050.10 Jcr4S16863.20 Jcr4S02654.10 Jcr4U28958.10 Jcr4S11635.10 Jcr4S23097.10 Jcr4S06692.30 Jcr4S05206.20 Jcr4S03199.40 Jcr4S11405.20 Jcr4S04757.20 Jcr4S00622.40 Jcr4U38568.10 Jcr4S03613.20 Jcr4S03311.10 Jcr4S25240.10 Jcr4S07170.30 Jcr4S16178.30 Jcr4S19865.10 Jcr4S06348.10 Jcr4S15777.10 Jcr4S05522.50 Jcr4S13849.20 Jcr4S05517.30 Jcr4S00808.10
Jcr4S03403.30 Jcr4S09150.20 Jcr4S13987.10 Jcr4S02571.30 Jcr4S00481.70 Jcr4S15974.30 Jcr4S16247.30 Jcr4U31905.10 Jcr4S07981.20 Jcr4S04750.50 Jcr4S01585.20 Jcr4S00653.50 Jcr4S00542.60 Jcr4S01635.30 Jcr4S00593.140 Jcr4S00226.160 Jcr4S11028.20 Jcr4S04091.30 Jcr4S26164.30 Jcr4U31180.20 Jcr4S00610.140 Jcr4S04435.40 Jcr4S20933.10 Jcr4S14479.10 Jcr4S01572.10
Jcr4S05906.20 Jcr4S00033.110 Jcr4S25023.10 Jcr4S05727.40 Jcr4S00100.150 Jcr4S03957.30 Jcr4U31036.20 Jcr4S13738.20 Jcr4S10509.10 Jcr4U29829.10 Jcr4S28561.10 Jcr4S01351.30 Jcr4S02598.30 Jcr4U31733.10 Jcr4S09715.10 Jcr4S09390.20 Jcr4U29599.10 Jcr4U28893.10 Jcr4S01941.40 Jcr4S20278.10 Jcr4S04971.20 Jcr4S00907.10 Jcr4S08374.60 Jcr4S09290.10 Jcr4S14369.40
Jcr4S08175.20 Jcr4S05094.20 Jcr4S15526.10 Jcr4S08087.20 Jcr4S01221.60 Jcr4S00012.40 Jcr4S11280.10 Jcr4S25620.10 Jcr4S01220.20 Jcr4S01274.70 Jcr4S10263.10 Jcr4S00043.120 Jcr4S00198.110 Jcr4S14820.10 Jcr4S20467.10 Jcr4S02838.60 Jcr4S09686.50 Jcr4S24529.10 Jcr4S27179.20 Jcr4S03255.30 Jcr4S00164.10 Jcr4S02734.60 Jcr4U31545.10 Jcr4U28952.20 Jcr4S02690.20
Jcr4S15930.10 Jcr4S01853.40 Jcr4S00446.60 Jcr4S16863.30 Jcr4S08408.10 Jcr4S04732.50 Jcr4S03335.50 Jcr4S16087.10 Jcr4S26415.10 Jcr4S06254.20 Jcr4S00186.50 Jcr4S25262.10 Jcr4S18336.20 Jcr4S28474.10 Jcr4S09385.50 Jcr4S00941.10 Jcr4S00737.80 Jcr4S00091.80 Jcr4S03235.60 Jcr4U30957.10 Jcr4S20807.10 Jcr4S00409.80 Jcr4U29901.10 Jcr4S00304.50 Jcr4S26468.10
Jcr4S20187.10 Jcr4S00631.70 Jcr4S16302.20 Jcr4U35967.10 Jcr4S06181.20 Jcr4S04913.40 Jcr4U28760.10 Jcr4S02595.10 Jcr4S04323.10 Jcr4S17000.10 Jcr4U36679.10 Jcr4S03039.30 Jcr4S11580.30 Jcr4S08128.10 Jcr4S00329.40 Jcr4S00910.40 Jcr4U35770.10 Jcr4S16387.30 Jcr4S05602.20 Jcr4S00177.120 Jcr4S03252.20 Jcr4S13850.10 Jcr4S02561.10 Jcr4S00474.30 Jcr4S00525.20
Jcr4S01679.90 Jcr4S02568.10 Jcr4S28606.10 Jcr4S03478.50 Jcr4S01416.20 Jcr4S00667.70 Jcr4S19321.20 Jcr4S04031.20 Jcr4S02898.60 Jcr4U31212.10 Jcr4S00900.40 Jcr4U33497.10 Jcr4U30655.20 Jcr4S06209.10 Jcr4S00717.30 Jcr4U28932.20 Jcr4S00613.50 Jcr4S16059.20 Jcr4S09396.10 Jcr4U33225.10 Jcr4S05932.30 Jcr4S12254.20 Jcr4U31060.10 Jcr4S16980.20 Jcr4S13048.10
Jcr4S12539.20 Jcr4S26796.30 Jcr4S15651.20 Jcr4S28321.20 Jcr4S00101.90 Jcr4S01664.10 Jcr4S00135.180 Jcr4S14799.10 Jcr4S27610.10 Jcr4S06926.10 Jcr4S00899.30 Jcr4S02397.10 Jcr4S04462.70 Jcr4S00844.20 Jcr4S03483.20 Jcr4S13131.10 Jcr4S02751.70 Jcr4S01546.40 Jcr4U33492.10 Jcr4S09759.10 Jcr4S06475.20 Jcr4S07151.40 Jcr4S15807.40 Jcr4S26381.20 Jcr4S09352.50
Jcr4S27091.10 Jcr4S00233.30 Jcr4S12842.10 Jcr4S08005.20 Jcr4S08015.30 Jcr4S04415.30 Jcr4S05105.10 Jcr4S05633.10 Jcr4S06306.70 Jcr4S00387.30 Jcr4S02089.30 Jcr4S20743.10 Jcr4S02315.30 Jcr4U34740.10 Jcr4U30993.20 Jcr4S06273.30 Jcr4S02752.20 Jcr4S27373.20 Jcr4S08338.40 Jcr4S14420.30 Jcr4S01813.50 Jcr4S11147.20 Jcr4U29152.10 Jcr4S24576.10 Jcr4S03521.10
Jcr4S00292.30 Jcr4S03467.20 Jcr4S00874.80 Jcr4S10091.10 Jcr4S00390.30 Jcr4S04099.20 Jcr4S00993.80 Jcr4U29030.10 Jcr4U37556.10 Jcr4S00686.30 Jcr4S04933.30 Jcr4S00491.70 Jcr4S17694.10 Jcr4S05130.40 Jcr4S01100.20 Jcr4S06822.20 Jcr4S01124.80 Jcr4S07942.10 Jcr4S02780.20 Jcr4S02003.10 Jcr4S07989.20 Jcr4S25416.20 Jcr4S09655.50 Jcr4S12667.20 Jcr4U30147.10
Jcr4S09388.10 Jcr4S01283.20 Jcr4S07618.10 Jcr4S00051.140 Jcr4S27919.10 Jcr4S03514.30 Jcr4S09068.40 Jcr4U32184.10 Jcr4S11949.20 Jcr4S08278.10 Jcr4S09593.30 Jcr4S01029.30 Jcr4S00578.90 Jcr4S07751.10 Jcr4S20191.20 Jcr4S26892.10 Jcr4S08504.10 Jcr4S07191.20 Jcr4S06068.40 Jcr4S05725.20 Jcr4S27392.10 Jcr4S17857.10 Jcr4S04064.20 Jcr4S04537.10 Jcr4S06321.30
Jcr4S04511.20 Jcr4S00408.10 Jcr4U29876.10 Jcr4S00002.130 Jcr4S21042.10 Jcr4S11038.30 Jcr4S06164.20 Jcr4S10829.10 Jcr4S18314.10 Jcr4S00788.60 Jcr4S02593.70 Jcr4S04311.30 Jcr4S04676.20 Jcr4S25334.10 Jcr4S27276.10 Jcr4S01141.40 Jcr4S08352.20 Jcr4U36467.10 Jcr4S16404.20 Jcr4S27365.20 Jcr4S06674.10 Jcr4S02124.10 Jcr4S05459.40 Jcr4S21493.20 Jcr4S09473.20
Jcr4S22172.10 Jcr4S04497.40 Jcr4U30000.10 Jcr4S13545.20 Jcr4U30521.10 Jcr4S05983.10 Jcr4U31288.10 Jcr4S21382.20 Jcr4S03632.20 Jcr4S20357.30 Jcr4S16994.20 Jcr4S02923.20 Jcr4S13448.10 Jcr4S01667.20 Jcr4S28306.10 Jcr4U29244.10 Jcr4S03562.10 Jcr4S25986.10 Jcr4S00017.10 Jcr4S05669.10 Jcr4S01164.60 Jcr4S00882.50 Jcr4S09539.30 Jcr4U32159.10 Jcr4S07994.20
Jcr4S25753.10 Jcr4S02649.20 Jcr4S09296.10 Jcr4S00215.50 Jcr4S02869.80 Jcr4S09352.90 Jcr4S04781.10 Jcr4S00079.130 Jcr4S01153.40 Jcr4S20737.50 Jcr4S03384.60 Jcr4S09191.10 Jcr4S03019.30 Jcr4S00600.120 Jcr4S16969.20 Jcr4S00031.160 Jcr4S02031.70 Jcr4S02924.50 Jcr4S01217.30 Jcr4S01414.80 Jcr4S28608.10 Jcr4U34937.10 Jcr4S24171.30 Jcr4U36339.10 Jcr4U33392.10
Jcr4S16243.20 Jcr4S12959.40 Jcr4S02371.40 Jcr4S20916.20 Jcr4S01509.70 Jcr4U28903.10 Jcr4S02382.30 Jcr4S01654.20 Jcr4U34320.10 Jcr4S03270.20 Jcr4S04878.50 Jcr4S00788.80 Jcr4S00619.30 Jcr4S01779.20 Jcr4U34373.10 Jcr4S01070.20 Jcr4U30507.30 Jcr4S00012.50 Jcr4S00149.100 Jcr4S11410.40 Jcr4S02849.20 Jcr4S03475.30 Jcr4S14990.10 Jcr4S18199.10 Jcr4S03869.20
Jcr4S01568.40 Jcr4S07479.20 Jcr4S23583.10 Jcr4S00138.80 Jcr4S04538.50 Jcr4S00036.240 Jcr4S00262.90 Jcr4S00691.20 Jcr4S19702.10 Jcr4S10546.10 Jcr4S00092.70 Jcr4S11006.10 Jcr4S16726.30 Jcr4S02130.40 Jcr4S06321.40 Jcr4S07985.40 Jcr4S01769.10 Jcr4S08193.30 Jcr4S03491.20 Jcr4S07091.20 Jcr4S08203.20 Jcr4S00560.130 Jcr4S01213.10 Jcr4S01533.10 Jcr4S04093.20
Jcr4S00003.330 Jcr4S01119.30 Jcr4S00719.120 Jcr4S01270.90 Jcr4S07442.20 Jcr4S00636.30 Jcr4S10215.10 Jcr4U34588.10 Jcr4S03879.10 Jcr4S02230.10 Jcr4S00611.140 Jcr4S06972.20 Jcr4U29439.10 Jcr4S00108.40 Jcr4S25758.20 Jcr4S00009.90 Jcr4S03615.10 Jcr4U29165.10 Jcr4S21168.30 Jcr4S01614.100 Jcr4U28903.20 Jcr4S00449.60 Jcr4S07647.20 Jcr4S01485.10 Jcr4S00418.80
Jcr4S11204.10 Jcr4S08552.30 Jcr4S01276.170 Jcr4S02485.10 Jcr4S10803.10 Jcr4U30696.10 Jcr4U35513.10 Jcr4S02013.40 Jcr4S07726.60 Jcr4S00386.70 Jcr4S16472.10 Jcr4U34936.10 Jcr4S02581.20 Jcr4S05094.10 Jcr4S07073.10 Jcr4S14422.30 Jcr4S26918.10 Jcr4S15496.20 Jcr4S17222.20 Jcr4S10865.10 Jcr4S17443.10 Jcr4S03453.30 Jcr4S00574.90 Jcr4S25670.10 Jcr4S26617.20
Jcr4S02641.10 Jcr4S00039.40 Jcr4S02615.20 Jcr4S04274.40 Jcr4S12427.20 Jcr4U34361.10 Jcr4S00672.120 Jcr4S00619.40 Jcr4S16567.10 Jcr4U31597.10 Jcr4S09721.20 Jcr4S09689.20 Jcr4S00543.160 Jcr4S13130.20 Jcr4U34570.10 Jcr4S16328.10 Jcr4S00139.60 Jcr4S23079.20 Jcr4S00028.190 Jcr4S18039.10 Jcr4S22460.10 Jcr4S03384.70 Jcr4S00005.110 Jcr4S10796.30 Jcr4S01322.80
Jcr4S00709.20 Jcr4S16333.10 Jcr4S04737.10 Jcr4U30876.10 Jcr4S03600.60 Jcr4S03806.10 Jcr4S13352.20 Jcr4S03818.40 Jcr4S00599.80 Jcr4S03448.30 Jcr4S00213.10 Jcr4S03337.10 Jcr4S00514.150 Jcr4S25652.10 Jcr4S26810.20 Jcr4U29181.10 Jcr4S01556.80 Jcr4S00605.40 Jcr4S08753.10 Jcr4S20288.10 Jcr4S08604.30 Jcr4S03689.10 Jcr4S00073.110 Jcr4S00432.50 Jcr4S00655.50
Jcr4S17047.10 Jcr4S13174.10 Jcr4S02206.50 Jcr4S18529.10 Jcr4S20530.20 Jcr4S10164.10 Jcr4S25758.10 Jcr4S00031.100 Jcr4S00823.20 Jcr4S27794.20 Jcr4S00576.30 Jcr4S03246.40 Jcr4S00003.130 Jcr4S02354.40 Jcr4S02093.10 Jcr4S16739.30 Jcr4S02859.30 Jcr4S13079.10 Jcr4S03783.30 Jcr4S19092.30 Jcr4S00489.100 Jcr4S17598.10 Jcr4S00456.50 Jcr4S02352.10 Jcr4U29370.10
Jcr4S00816.100 Jcr4S00004.220 Jcr4S02012.10 Jcr4S10362.10 Jcr4S07767.10 Jcr4S02977.20 Jcr4S04419.20 Jcr4S00034.70 Jcr4S14174.20 Jcr4S02329.50 Jcr4S02940.70 Jcr4S08728.10 Jcr4S17593.10 Jcr4S21207.10 Jcr4S14443.10 Jcr4S01233.30 Jcr4S07887.60 Jcr4S08728.20 Jcr4S14966.10 Jcr4S26704.60 Jcr4U29532.10 Jcr4S00328.30 Jcr4S27448.10 Jcr4S01288.40 Jcr4S00106.140
Jcr4S06403.10 Jcr4S01538.20 Jcr4S02604.50 Jcr4S00969.30 Jcr4S00007.90 Jcr4S00329.60 Jcr4U28980.30 Jcr4S28423.20 Jcr4S00546.20 Jcr4S02145.30 Jcr4U32951.10 Jcr4S01653.20 Jcr4S08998.20 Jcr4S01038.60 Jcr4S11311.10 Jcr4S00717.20 Jcr4S00491.60 Jcr4U34294.10 Jcr4S13104.10 Jcr4S02867.50 Jcr4S15102.20 Jcr4U37236.10 Jcr4S08230.20 Jcr4S03391.70 Jcr4S16222.10
Jcr4S00957.50 Jcr4U31186.20 Jcr4S01675.30 Jcr4S27815.10 Jcr4S00004.140 Jcr4S02719.30 Jcr4S11402.30 Jcr4S11831.10 Jcr4S02310.40 Jcr4S19791.20 Jcr4S02483.10 Jcr4S00030.40 Jcr4S17606.20 Jcr4U30174.10 Jcr4S21550.20 Jcr4S25372.10 Jcr4S02112.60 Jcr4S11184.30 Jcr4S01232.20 Jcr4S00090.90 Jcr4S15880.30 Jcr4S00731.30 Jcr4S00067.30 Jcr4U29476.10 Jcr4U29620.20
Jcr4S27921.10 Jcr4S01312.40 Jcr4S00677.90 Jcr4S19966.20 Jcr4S03899.20 Jcr4S02955.20 Jcr4S00328.160 Jcr4S14674.20 Jcr4S01077.20 Jcr4S10688.40 Jcr4S03190.40 Jcr4S00470.80 Jcr4S06013.10 Jcr4S20635.20 Jcr4S28458.10 Jcr4S02789.20 Jcr4S01633.10 Jcr4S10340.10 Jcr4S03126.10 Jcr4S07948.10 Jcr4S28323.10 Jcr4S00700.70 Jcr4S21860.10 Jcr4U33539.10 Jcr4U34365.10
Jcr4U32843.10 Jcr4S05579.40 Jcr4S00835.30 Jcr4S00505.20 Jcr4S08473.40 Jcr4S26781.10 Jcr4S04448.10 Jcr4S01788.40 Jcr4U30830.20 Jcr4S26653.20 Jcr4S02822.20 Jcr4S02983.10 Jcr4S00781.60 Jcr4S02300.50 Jcr4S00259.120 Jcr4S19724.10 Jcr4S13778.30 Jcr4S08738.10 Jcr4S16992.10 Jcr4S08218.30 Jcr4S05662.40 Jcr4S04864.10 Jcr4S22344.10 Jcr4U36391.10 Jcr4U31082.40
Jcr4S10916.10 Jcr4S12376.10 Jcr4S09408.20 Jcr4S12260.10 Jcr4S07218.10 Jcr4S19982.40 Jcr4S06258.60 Jcr4S00238.40 Jcr4S20142.20 Jcr4S04089.10 Jcr4S08373.10 Jcr4S27012.10 Jcr4S02039.50 Jcr4S27412.20 Jcr4S03810.50 Jcr4U31046.10 Jcr4S08322.20 Jcr4S01317.60 Jcr4S07322.20 Jcr4S20737.60 Jcr4S00591.90 Jcr4S00408.20 Jcr4S04804.50 Jcr4S04135.40 Jcr4S21168.50
Jcr4S02954.40 Jcr4U29102.10 Jcr4S07645.20 Jcr4S11225.10 Jcr4S11507.30 Jcr4U30358.10 Jcr4S07657.20 Jcr4S01800.10 Jcr4S02256.80 Jcr4U29744.10 Jcr4S04312.10 Jcr4S01654.40 Jcr4S11127.20 Jcr4S07220.20 Jcr4U35651.20 Jcr4U35633.10 Jcr4U33421.10 Jcr4S17682.10 Jcr4S05372.20 Jcr4S02245.70 Jcr4S03152.20 Jcr4S09129.10 Jcr4S00865.30 Jcr4S02335.10 Jcr4S00491.50
Jcr4S10787.10 Jcr4S25574.10 Jcr4S09397.40 Jcr4S01121.60 Jcr4S21963.10 Jcr4S01514.50 Jcr4S15422.10 Jcr4S00429.40 Jcr4S02603.40 Jcr4S01408.30 Jcr4S03737.20 Jcr4U29628.10 Jcr4S04647.30 Jcr4S03659.20 Jcr4S00385.130 Jcr4S05926.20 Jcr4S08626.10 Jcr4U33026.10 Jcr4S01062.40 Jcr4S26546.10 Jcr4S21609.20 Jcr4S16945.10 Jcr4S02744.40 Jcr4S12483.10 Jcr4S04563.20
Jcr4S16726.20 Jcr4S01867.30 Jcr4S00596.10 Jcr4S00051.150 Jcr4S02337.10 Jcr4S05128.10 Jcr4S13113.30 Jcr4S11366.10 Jcr4S02137.40 Jcr4U31082.30 Jcr4S09209.40 Jcr4U30759.10 Jcr4S00472.90 Jcr4S00779.10 Jcr4S05714.20 Jcr4S01675.20 Jcr4S10156.10 Jcr4U33411.10 Jcr4S07645.10 Jcr4U33468.10 Jcr4S09363.20 Jcr4S01724.30 Jcr4S27065.20 Jcr4U34295.10 Jcr4S28564.20
Jcr4S16832.10 Jcr4S00024.20 Jcr4S26953.10 Jcr4S13087.30 Jcr4S00049.140 Jcr4S07321.20 Jcr4S01431.20 Jcr4S05714.10 Jcr4U30318.10 Jcr4S15774.40 Jcr4S26316.10 Jcr4S00715.60 Jcr4S08302.10 Jcr4S00155.100 Jcr4S11014.30 Jcr4S13051.10 Jcr4U30654.20 Jcr4S12974.10 Jcr4U33092.10 Jcr4S19412.10 Jcr4S28652.30 Jcr4S03989.30 Jcr4U34546.10 Jcr4S02229.20 Jcr4S01580.20
Jcr4S05522.20 Jcr4S00038.180 Jcr4S02193.10 Jcr4S26638.10 Jcr4S24693.10 Jcr4S02843.60 Jcr4S28018.20 Jcr4S03536.30 Jcr4S00944.10 Jcr4S06061.20 Jcr4S01518.30 Jcr4S10244.10 Jcr4S08234.10 Jcr4S04128.10 Jcr4S21493.40 Jcr4S05465.10 Jcr4S00609.100 Jcr4S14821.10 Jcr4S00021.330 Jcr4S25745.10 Jcr4S07152.20 Jcr4S00208.190 Jcr4S00002.240 Jcr4S00402.50 Jcr4S03332.20
Jcr4S27178.10 Jcr4S12182.10 Jcr4S00008.330 Jcr4S15989.10 Jcr4U29923.10 Jcr4S04734.50 Jcr4S00070.80 Jcr4S26496.10 Jcr4S08183.60 Jcr4S20583.20 Jcr4S21512.40 Jcr4S08249.20 Jcr4S04854.20 Jcr4S10519.40 Jcr4S16660.20 Jcr4S00021.350 Jcr4S27782.10 Jcr4S20220.20 Jcr4S02087.30 Jcr4S03639.30 Jcr4S01833.30 Jcr4S24891.10 Jcr4S03297.20 Jcr4S00914.40 Jcr4S08598.10
Jcr4S11136.20 Jcr4S05082.10 Jcr4S16994.30 Jcr4S13065.20 Jcr4S09873.30 Jcr4U29697.10 Jcr4S09632.20 Jcr4S19410.20 Jcr4S01704.20 Jcr4S01590.110 Jcr4S00862.20 Jcr4S05104.10 Jcr4S02057.10 Jcr4S27606.10 Jcr4S22678.10 Jcr4S02234.90 Jcr4S00725.60 Jcr4S04834.10 Jcr4U33415.10 Jcr4S05415.20 Jcr4S08191.10 Jcr4S00300.30 Jcr4S26408.20 Jcr4S00011.110 Jcr4S21404.30
Jcr4S11844.20 Jcr4S02190.70 Jcr4S08473.50 Jcr4S20280.10 Jcr4S01196.70 Jcr4S07702.20 Jcr4S00208.230 Jcr4S08370.10 Jcr4S18651.10 Jcr4S00122.170 Jcr4S07212.40 Jcr4S05715.20 Jcr4S00297.70 Jcr4U31424.10 Jcr4S05762.30 Jcr4S08834.10 Jcr4S00491.20 Jcr4S00058.30 Jcr4S06238.30 Jcr4S01212.20 Jcr4S09472.10 Jcr4S00910.50 Jcr4S13806.40 Jcr4S21515.10 Jcr4S04195.10
Jcr4S05139.20 Jcr4S01689.10 Jcr4S18470.10 Jcr4S02270.10 Jcr4U39001.10 Jcr4S00739.80 Jcr4S00262.70 Jcr4U31847.10 Jcr4S11886.30 Jcr4S26978.10 Jcr4S02143.20 Jcr4S03486.30 Jcr4S02481.40 Jcr4S03180.10 Jcr4S01095.30 Jcr4S13171.20 Jcr4S00207.10 Jcr4S16897.20 Jcr4S16062.20 Jcr4S00167.130 Jcr4S16086.20 Jcr4S18400.10 Jcr4S08327.30 Jcr4S15587.10 Jcr4S13172.50
Jcr4S17355.10 Jcr4S07210.10 Jcr4S05420.10 Jcr4S02291.60 Jcr4S27364.10 Jcr4S03845.70 Jcr4S03882.20 Jcr4S07985.50 Jcr4S16481.50 Jcr4S01932.20 Jcr4S00811.40 Jcr4S01577.40 Jcr4S07212.20 Jcr4S02543.10 Jcr4S11190.30 Jcr4U29080.10 Jcr4S02701.20 Jcr4S00071.180 Jcr4U33247.10 Jcr4S21263.20 Jcr4S10768.10 Jcr4S06591.10 Jcr4S08796.10 Jcr4S00686.90 Jcr4S03547.20
Jcr4S07263.30 Jcr4S10216.10 Jcr4S09559.10 Jcr4S00408.90 Jcr4S08108.20 Jcr4S26844.10 Jcr4S05071.10 Jcr4S13883.20 Jcr4S01602.20 Jcr4S27030.10 Jcr4S10695.10 Jcr4S00194.10 Jcr4S06019.10 Jcr4S04230.40 Jcr4S21488.10 Jcr4S00156.90 Jcr4S01379.60 Jcr4S00345.10 Jcr4S16081.30 Jcr4S00126.110 Jcr4S10984.10 Jcr4S21000.20 Jcr4S01655.10 Jcr4S06987.20 Jcr4S25481.20
Jcr4S11201.20 Jcr4S03865.20 Jcr4S02938.30 Jcr4S00352.70 Jcr4S26862.20 Jcr4S00072.110 Jcr4S13149.10 Jcr4S00570.90 Jcr4S26802.20 Jcr4S00776.20 Jcr4S00704.60 Jcr4U31494.10 Jcr4S16574.10 Jcr4S04262.50 Jcr4S27925.20 Jcr4S00859.30 Jcr4S13657.10 Jcr4S06599.30 Jcr4S13395.10 Jcr4S08141.10 Jcr4S07223.40 Jcr4S26863.30 Jcr4S20636.30 Jcr4S00464.40 Jcr4S11091.40
Jcr4S11515.10 Jcr4S16746.10 Jcr4S07603.40 Jcr4U30765.20 Jcr4S16908.20 Jcr4S11585.10 Jcr4S02024.50 Jcr4S21749.10 Jcr4S04880.10 Jcr4S13922.10 Jcr4S10488.10 Jcr4S20015.20 Jcr4S01166.40 Jcr4S01506.60 Jcr4S20032.40 Jcr4S24119.20 Jcr4S01891.50 Jcr4S00335.90 Jcr4S21358.20 Jcr4S19857.10 Jcr4S06612.20 Jcr4S10652.10 Jcr4S07070.30 Jcr4S21298.10 Jcr4S09705.40
Jcr4S00604.20 Jcr4S03295.10 Jcr4S05114.30 Jcr4S08331.30 Jcr4S11516.30 Jcr4S20042.10 Jcr4U29076.10 Jcr4S00945.70 Jcr4S03403.40 Jcr4S16605.20 Jcr4S24250.10 Jcr4S04707.20 Jcr4S20521.30 Jcr4S09175.20 Jcr4S00285.10 Jcr4S01495.10 Jcr4S21060.10 Jcr4S23701.10 Jcr4S01779.10 Jcr4U31240.20 Jcr4S27876.20 Jcr4S04259.10 Jcr4S04296.30 Jcr4S25955.20 Jcr4U29648.10
Jcr4S07338.10 Jcr4S21302.10 Jcr4U34915.10 Jcr4S03518.10 Jcr4S08198.10 Jcr4S04391.10 Jcr4S09414.10 Jcr4S07402.10 Jcr4S08558.10 Jcr4S04879.30 Jcr4S04316.10 Jcr4S11401.20 Jcr4S21392.10 Jcr4S07981.40 Jcr4S16426.10 Jcr4S06987.30 Jcr4S02095.10 Jcr4S08273.20 Jcr4S00019.70 Jcr4S12385.10 Jcr4S05123.20 Jcr4S19966.10 Jcr4S06775.40 Jcr4S08554.30 Jcr4S06061.10
Jcr4S01101.90 Jcr4S12750.20 Jcr4S27087.20 Jcr4U32243.10 Jcr4S00730.100 Jcr4S06964.10 Jcr4S01077.10 Jcr4S00170.40 Jcr4S13893.10 Jcr4S01796.50 Jcr4S07024.10 Jcr4S26704.30 Jcr4S00460.40 Jcr4S12769.10 Jcr4S25809.10 Jcr4S14939.10 Jcr4S11461.10 Jcr4S15684.10 Jcr4S01570.20 Jcr4S00092.20 Jcr4S03706.30 Jcr4S01414.60 Jcr4S02940.20 Jcr4S20172.10 Jcr4S23737.10
Jcr4S06972.30 Jcr4S05156.10 Jcr4S08880.10 Jcr4S05009.10 Jcr4S09734.20 Jcr4S02322.20 Jcr4S04496.10 Jcr4S00545.30 Jcr4U30582.10 Jcr4S01773.30 Jcr4S01023.40 Jcr4S03310.10 Jcr4S13888.30 Jcr4S21556.30 Jcr4S03690.20 Jcr4S09709.30 Jcr4S14076.10 Jcr4S02566.10 Jcr4S07023.40 Jcr4S02765.30 Jcr4S16426.30 Jcr4S09348.20 Jcr4S01663.10 Jcr4S11255.20 Jcr4S08284.10
Jcr4S01156.50 Jcr4S01901.40 Jcr4U32164.20 Jcr4S00022.210 Jcr4S21443.20 Jcr4S00467.100 Jcr4S04684.30 Jcr4S00689.10 Jcr4U30996.10 Jcr4S00306.30 Jcr4S08630.10 Jcr4S01474.60 Jcr4S03093.20 Jcr4S01462.20 Jcr4S16605.10 Jcr4S06718.40 Jcr4S00256.50 Jcr4S02327.40 Jcr4S01618.10 Jcr4S00364.70 Jcr4S04804.40 Jcr4S03432.20 Jcr4S00383.10 Jcr4S11438.50 Jcr4S03304.20
Jcr4S21168.40 Jcr4U31515.10 Jcr4S02843.140 Jcr4U34809.10 Jcr4S02854.30 Jcr4S23308.10 Jcr4S06081.40 Jcr4S10926.30 Jcr4S02350.30 Jcr4S01395.10 Jcr4S08128.20 Jcr4S04197.10 Jcr4S05769.10 Jcr4S13749.10 Jcr4S13171.10 Jcr4S00828.70 Jcr4S11084.30 Jcr4S00037.300 Jcr4S08357.20 Jcr4S08870.20 Jcr4S01717.10 Jcr4S00199.110 Jcr4S05784.30 Jcr4U33836.10 Jcr4U31363.10
Jcr4S02729.40 Jcr4S02848.30 Jcr4S04254.40 Jcr4S23844.10 Jcr4S06146.50 Jcr4U29062.10 Jcr4S19741.10 Jcr4U31689.10 Jcr4S17628.10 Jcr4S00129.60 Jcr4S26888.20 Jcr4S01269.70 Jcr4S27908.10 Jcr4S28458.20 Jcr4U34728.10 Jcr4S12983.20 Jcr4S12903.10 Jcr4S11551.20 Jcr4S15458.10 Jcr4S16594.10 Jcr4S02083.30 Jcr4S08331.20 Jcr4S27090.20 Jcr4S16313.10 Jcr4S01554.80
Jcr4S01880.30 Jcr4S25880.10 Jcr4S21836.10 Jcr4S09652.20 Jcr4S26164.10 Jcr4S24804.10 Jcr4S06826.10 Jcr4S21151.20 Jcr4S00072.50 Jcr4S15604.20 Jcr4S04749.20 Jcr4S00623.20 Jcr4U38630.10 Jcr4S23958.10 Jcr4S00615.20 Jcr4S02039.40 Jcr4S05805.20 Jcr4S13934.10 Jcr4S05948.10 Jcr4S09111.20 Jcr4S10989.10 Jcr4S00481.80 Jcr4S26812.20 Jcr4S08031.30 Jcr4U33047.20
Jcr4S01547.20 Jcr4S00005.310 Jcr4S00343.110 Jcr4S06639.30 Jcr4S23656.10 Jcr4S27431.10 Jcr4S01391.20 Jcr4S10787.20 Jcr4S00867.50 Jcr4S00232.30 Jcr4U29191.10 Jcr4S21269.20 Jcr4S00307.90 Jcr4S04127.10 Jcr4S12183.20 Jcr4S07908.10 Jcr4S05422.30 Jcr4S03925.30 Jcr4S16826.20 Jcr4S00108.60 Jcr4S21288.20 Jcr4S21465.20 Jcr4S16845.20 Jcr4S13722.10 Jcr4S02411.20
Jcr4S04209.20 Jcr4S00679.80 Jcr4U31678.10 Jcr4S25708.10 Jcr4S25694.30 Jcr4S00543.100 Jcr4S01406.50 Jcr4S01015.110 Jcr4S00063.200 Jcr4U28797.10 Jcr4S00126.60 Jcr4S03892.50 Jcr4S20945.20 Jcr4S20341.30 Jcr4S07023.30 Jcr4S00326.80 Jcr4S20305.20 Jcr4S06404.10 Jcr4S20667.10 Jcr4S00798.70 Jcr4S00273.100 Jcr4S00135.150 Jcr4S02541.50 Jcr4S03878.20 Jcr4S05643.30
Jcr4S02113.30 Jcr4S00424.90 Jcr4S16470.10 Jcr4S28527.10 Jcr4S15639.20 Jcr4S02942.60 Jcr4S01483.20 Jcr4S28398.10 Jcr4S00578.30 Jcr4S14810.20 Jcr4S00543.40 Jcr4S27310.10 Jcr4S02445.40 Jcr4S00005.180 Jcr4U33552.10 Jcr4S18020.10 Jcr4S07215.60 Jcr4S09101.10 Jcr4S02624.10 Jcr4S06194.10 Jcr4S00674.30 Jcr4S16018.20 Jcr4S16080.20 Jcr4S05595.30 Jcr4U29764.10
Jcr4S05943.60 Jcr4S20134.30 Jcr4S19792.20 Jcr4S11255.10 Jcr4S05779.10 Jcr4S03351.30 Jcr4S00872.40 Jcr4S12197.10 Jcr4S07397.10 Jcr4S01764.50 Jcr4S28079.20 Jcr4S00125.90 Jcr4S01709.30 Jcr4S02650.60 Jcr4S07060.30 Jcr4S02494.10 Jcr4S24812.10 Jcr4S21302.30 Jcr4U33426.10 Jcr4S15102.10 Jcr4S00411.10 Jcr4S05502.10 Jcr4S02617.10 Jcr4S21905.10 Jcr4S16973.10
Jcr4S19367.10 Jcr4S24993.30 Jcr4S07572.20 Jcr4S07191.10 Jcr4S03557.30 Jcr4S06653.20 Jcr4S12864.20 Jcr4S23824.10 Jcr4S03391.20 Jcr4S27392.20 Jcr4S00721.40 Jcr4S07174.30 Jcr4S23321.10 Jcr4S07225.30 Jcr4S00371.20 Jcr4S02510.30 Jcr4S11697.10 Jcr4S01431.30 Jcr4S17040.30 Jcr4S03420.60 Jcr4S00228.30 Jcr4S08406.10 Jcr4S04160.10 Jcr4S28564.30 Jcr4U33168.10
Jcr4S00720.60 Jcr4S00464.20 Jcr4S07192.10 Jcr4S00770.130 Jcr4S19703.20 Jcr4S12776.10 Jcr4S00238.30 Jcr4S00256.20 Jcr4S01944.90 Jcr4S06491.40 Jcr4U29702.10 Jcr4S08338.30 Jcr4S07682.50 Jcr4S01557.20 Jcr4S03522.10 Jcr4S01316.10 Jcr4S01115.20 Jcr4S02542.10 Jcr4S26136.30 Jcr4U32484.10 Jcr4U37579.10 Jcr4S08249.10 Jcr4S09810.10 Jcr4S06534.10 Jcr4S13810.20
Jcr4S00947.10 Jcr4S16070.10 Jcr4S02992.40 Jcr4S03363.50 Jcr4S13005.10 Jcr4S00543.150 Jcr4S04644.20 Jcr4S08097.20 Jcr4S27235.20 Jcr4U32850.10 Jcr4S00066.20 Jcr4S01153.10 Jcr4S03000.40 Jcr4S05524.10 Jcr4S03729.30 Jcr4S18274.10 Jcr4S06308.60 Jcr4S01230.40 Jcr4S18378.20 Jcr4S00075.150 Jcr4S08165.20 Jcr4S09791.40 Jcr4S13532.30 Jcr4S21263.10 Jcr4S05989.50
Jcr4S03006.10 Jcr4S00273.140 Jcr4U29273.10 Jcr4S00312.50 Jcr4S03437.20 Jcr4S15637.20 Jcr4S14805.10 Jcr4S02709.10 Jcr4S02971.30 Jcr4S13487.10 Jcr4S01313.20 Jcr4S02558.40 Jcr4S04353.20 Jcr4S03687.10 Jcr4S09442.50 Jcr4S06356.10 Jcr4S02801.20 Jcr4S00685.50 Jcr4U29196.20 Jcr4S00126.40 Jcr4S01443.20 Jcr4S03778.20 Jcr4U28880.20 Jcr4S07701.30 Jcr4S01777.50
Jcr4S00254.70 Jcr4S24338.20 Jcr4S09873.50 Jcr4S06860.20 Jcr4S06457.30 Jcr4S03109.30 Jcr4S07216.50 Jcr4S16457.20 Jcr4S03232.30 Jcr4S26767.10 Jcr4S01784.40 Jcr4S05150.10 Jcr4S01059.40 Jcr4S18854.10 Jcr4S05047.30 Jcr4S08550.20 Jcr4S23586.10 Jcr4S00713.50 Jcr4S06898.80 Jcr4S19371.10 Jcr4S00613.10 Jcr4S00851.50 Jcr4S20685.20 Jcr4S00131.110 Jcr4S00655.90
Jcr4S11093.20 Jcr4S21465.30 Jcr4U28871.30 Jcr4S04941.30 Jcr4S16556.10 Jcr4S13712.30 Jcr4S17880.10 Jcr4S21513.10 Jcr4S00194.20 Jcr4S05567.10 Jcr4S25397.10 Jcr4S02534.20 Jcr4S00379.100 Jcr4S03985.10 Jcr4S19596.10 Jcr4S00401.40 Jcr4S04973.20 Jcr4S00020.10 Jcr4U31701.10 Jcr4S04437.30 Jcr4S02763.20 Jcr4S18666.10 Jcr4S00491.30 Jcr4S27075.30 Jcr4S09032.20
Jcr4S12738.20 Jcr4S06094.20 Jcr4S00036.190 Jcr4S03841.20 Jcr4S09474.20 Jcr4S23363.10 Jcr4S05522.30 Jcr4S27235.10 Jcr4S00785.110 Jcr4S01118.60 Jcr4S04101.20 Jcr4S09658.10 Jcr4S15092.20 Jcr4S00154.10 Jcr4S06147.10 Jcr4S08059.10 Jcr4S12558.10 Jcr4S00668.20 Jcr4S01193.100 Jcr4S02384.70 Jcr4S01141.30 Jcr4S04057.20 Jcr4S07091.10 Jcr4S00601.60 Jcr4U34412.10
Jcr4S00286.70 Jcr4S09622.20 Jcr4S21345.10 Jcr4S15735.10 Jcr4S16630.20 Jcr4S04792.20 Jcr4S00217.30 Jcr4S01431.40 Jcr4S00159.60 Jcr4U32380.10 Jcr4S17025.30
